Phenylalanine, tyrosine and tryptophan biosynthesis - Acetivibrio saccincola
KEGG pathway hsc00400
Organism: Acetivibrio saccincola (Prokaryotes > Bacteria > Clostridia > Acetivibrio)
Derived from the reference map by orthology, which does not show that the pathway is active here.
Class: Metabolism > Amino acid metabolism

[Shikimate pathway, phosphoenolpyruvate + erythrose-4P => chorismate (module M00022, partly present)]
1) Phosphoenolpyruvate + D-Erythrose 4-phosphate => 2-Dehydro-3-deoxy-D-arabino-heptonate 7-phosphate. Phosphoenolpyruvate + D-Erythrose 4-phosphate + H2O <=> 2-Dehydro-3-deoxy-D-arabino-heptonate 7-phosphate + Orthophosphate (R01826, EC 2.5.1.54). Catalysed by 3-deoxy-7-phosphoheptulonate synthase: aroF1 (HVS_08895), aroF2 (HVS_12865).
2) 2-Dehydro-3-deoxy-D-arabino-heptonate 7-phosphate => 3-Dehydroquinate. 2-Dehydro-3-deoxy-D-arabino-heptonate 7-phosphate <=> 3-Dehydroquinate + Orthophosphate (R03083, EC 4.2.3.4). Catalysed by 3-dehydroquinate synthase: aroB (HVS_07970).
3) 3-Dehydroquinate <=> 3-Dehydroshikimate. 3-Dehydroquinate <=> 3-Dehydroshikimate + H2O (R03084, EC 4.2.1.10). Catalysed by 3-dehydroquinate dehydratase II: aroQ (HVS_08855).
4) 3-Dehydroshikimate <=> Shikimate. Reaction R02413. No gene is listed for this step.
5) Shikimate => Shikimate 3-phosphate. ATP + Shikimate <=> ADP + Shikimate 3-phosphate (R02412, EC 2.7.1.71). Catalysed by shikimate kinase: aroK (HVS_08140).
6) Shikimate 3-phosphate <=> 5-O-(1-Carboxyvinyl)-3-phosphoshikimate. Phosphoenolpyruvate + Shikimate 3-phosphate <=> Orthophosphate + 5-O-(1-Carboxyvinyl)-3-phosphoshikimate (R03460, EC 2.5.1.19). Catalysed by 3-phosphoshikimate 1-carboxyvinyltransferase: aroA1 (HVS_12135), aroA2 (HVS_12875).
7) 5-O-(1-Carboxyvinyl)-3-phosphoshikimate => Chorismate. 5-O-(1-Carboxyvinyl)-3-phosphoshikimate <=> Chorismate + Orthophosphate (R01714, EC 4.2.3.5). Catalysed by chorismate synthase: aroC (HVS_08135).

[Tryptophan biosynthesis, chorismate => tryptophan (module M00023, partly present)]
1) Chorismate => Anthranilate. Chorismate + Ammonia <=> Anthranilate + Pyruvate + H2O (R00985, EC 4.1.3.27). Catalysed by anthranilate synthase component I: trpE (HVS_07725). Alternatively: Chorismate + L-Glutamine <=> Anthranilate + Pyruvate + L-Glutamate (R00986, EC 4.1.3.27). Catalysed by anthranilate synthase component I: trpE.
2) Anthranilate <=> N-(5-Phospho-D-ribosyl)anthranilate. N-(5-Phospho-D-ribosyl)anthranilate + Diphosphate <=> Anthranilate + 5-Phospho-alpha-D-ribose 1-diphosphate (R01073, EC 2.4.2.18). Catalysed by anthranilate phosphoribosyltransferase: trpD (HVS_07730).
3) N-(5-Phospho-D-ribosyl)anthranilate <=> 1-(2-Carboxyphenylamino)-1-deoxy-D-ribulose 5-phosphate (R03509, EC 5.3.1.24). Catalysed by phosphoribosylanthranilate isomerase: trpF (HVS_07745).
4) 1-(2-Carboxyphenylamino)-1-deoxy-D-ribulose 5-phosphate <=> Indoleglycerol phosphate. 1-(2-Carboxyphenylamino)-1-deoxy-D-ribulose 5-phosphate <=> Indoleglycerol phosphate + CO2 + H2O (R03508, EC 4.1.1.48). Catalysed by indole-3-glycerol phosphate synthase: trpC (HVS_07735).
5) Indoleglycerol phosphate <=> L-Tryptophan. L-Serine + Indoleglycerol phosphate <=> L-Tryptophan + D-Glyceraldehyde 3-phosphate + H2O (R02722, EC 4.2.1.20). Catalysed by tryptophan synthase alpha chain: trpA (HVS_02440); tryptophan synthase beta chain: trpB1 (HVS_02435); tryptophan synthase beta chain: trpB2 (HVS_12495).

[Phenylalanine biosynthesis, chorismate => phenylpyruvate => phenylalanine (module M00024, partly present)]
1) Chorismate <=> Prephenate (R01715, EC 5.4.99.5). Catalysed by chorismate mutase: aroH (HVS_08230); chorismate mutase: HVS_12400.
2) Prephenate => Phenylpyruvate. Prephenate <=> Phenylpyruvate + H2O + CO2 (R01373, EC 4.2.1.51). Catalysed by prephenate dehydratase: pheA (HVS_01325).
3) Phenylpyruvate <=> L-Phenylalanine. L-Phenylalanine + 2-Oxoglutarate <=> Phenylpyruvate + L-Glutamate (R00694, EC 2.6.1.1, 2.6.1.9). Catalysed by aspartate aminotransferase: HVS_09330; histidinol-phosphate aminotransferase: hisC2 (HVS_15510); aspartate aminotransferase: aspC (HVS_07210).

[Tyrosine biosynthesis, chorismate => HPP => tyrosine (module M00025, partly present)]
1) Chorismate <=> Prephenate. Reaction R01715 (aroH, HVS_12400), as in step 1 of module M00024.
2) Prephenate <=> 3-(4-Hydroxyphenyl)pyruvate. Prephenate + NAD+ <=> 3-(4-Hydroxyphenyl)pyruvate + CO2 + NADH + H+ (R01728, EC 1.3.1.12). Catalysed by prephenate dehydrogenase: HVS_12870.
3) 3-(4-Hydroxyphenyl)pyruvate <=> L-Tyrosine. L-Tyrosine + 2-Oxoglutarate <=> 3-(4-Hydroxyphenyl)pyruvate + L-Glutamate (R00734, EC 2.6.1.1, 2.6.1.9). Catalysed by aspartate aminotransferase: HVS_09330; histidinol-phosphate aminotransferase: hisC2; aspartate aminotransferase: aspC.

[Further reactions]
  L-Arogenate => L-Phenylalanine. L-Arogenate <=> L-Phenylalanine + H2O + CO2 (R00691, EC 4.2.1.51). Catalysed by prephenate dehydratase: pheA.
  Indoleglycerol phosphate <=> Indole. Indoleglycerol phosphate <=> Indole + D-Glyceraldehyde 3-phosphate (R02340, EC 4.2.1.20). Catalysed by tryptophan synthase alpha chain: trpA; tryptophan synthase beta chain: trpB1; tryptophan synthase beta chain: trpB2.
  Indole => L-Tryptophan. L-Serine + Indole <=> L-Tryptophan + H2O (R00674, EC 4.2.1.20). Catalysed by tryptophan synthase alpha chain: trpA; tryptophan synthase beta chain: trpB1; tryptophan synthase beta chain: trpB2.

[Compounds on the reference map, across all species]
Phosphoenolpyruvate; L-Tryptophan; L-Phenylalanine; L-Tyrosine; Anthranilate; 5-Phospho-alpha-D-ribose 1-diphosphate; Phenylpyruvate; 3,4-Dihydroxybenzoate; Chorismate; Prephenate; D-Erythrose 4-phosphate; Quinate; D-Fructose 1,6-bisphosphate; L-Aspartate 4-semialdehyde; Indole; Shikimate; 3-Hydroxybenzoate; L-Arogenate; 3-Dehydroquinate; D-Fructose 1-phosphate; 3-(4-Hydroxyphenyl)pyruvate; 5-O-(1-Carboxyvinyl)-3-phosphoshikimate; 1-(2-Carboxyphenylamino)-1-deoxy-D-ribulose 5-phosphate; 3-Dehydroshikimate; Shikimate 3-phosphate; Indoleglycerol phosphate; N-(5-Phospho-D-ribosyl)anthranilate; 2-Dehydro-3-deoxy-D-arabino-heptonate 7-phosphate; 6-Deoxy-5-ketofructose 1-phosphate; 2-Amino-3,7-dideoxy-D-threo-hept-6-ulosonic acid; L-Homophenylalanine; 2-Oxo-4-phenylbutyric acid; 2-Benzylmalic acid; 3-Benzylmalic acid; (4R,5R)-4,5-Dihydroxycyclohexa-1(6),2-diene-1-carboxylate

[Related pathways]
  Glycolysis / Gluconeogenesis; Pentose phosphate pathway; Ubiquinone and other terpenoid-quinone biosynthesis; Tyrosine metabolism; Phenylalanine metabolism; Tryptophan metabolism; Carbon fixation by Calvin cycle; Folate biosynthesis
